Sphingorhabdus sp. IMCC1753

Carbohydrate-active enzymes of this genome, by CAZy family (locus or protein name [GenBank protein]).
Taxonomy ID: 2509719
Lineage: cellular organisms; Bacteria; Pseudomonadati; Pseudomonadota; Alphaproteobacteria; Sphingomonadales; Sphingorhabdaceae; Sphingorhabdus; unclassified Sphingorhabdus
Glycoside Hydrolases (GH) in 31 proteins; GlycosylTransferases (GT) in 35 proteins; Polysaccharide Lyases (PL) in 4 proteins; Carbohydrate Esterases (CE) in 1 proteins; Carbohydrate-Binding Modules (CBM) in 2 proteins

GH3
  EUU25_16385 [QGY82056.1]
  EUU25_16415 [QGY82061.1]
  EUU25_00815 (BglX) [QGY79287.1]
  EUU25_06770 [QGY80348.1]
  EUU25_09780 [QGY80882.1]
GH5
  EUU25_16410 [QGY82355.1]
GH10
  EUU25_16380 [QGY82055.1]
GH13
  EUU25_06545 [QGY80305.1]
  EUU25_06540 [QGY80304.1]
GH16
  EUU25_09800 [QGY80885.1]
GH23
  EUU25_10570 [QGY81024.1]
  EUU25_04120 [QGY79872.1]
  EUU25_07570 [QGY80492.1]
  EUU25_09305 [QGY80797.1]
  EUU25_05750 [QGY80163.1]
  EUU25_13445 [QGY81526.1]
  EUU25_06350 [QGY82175.1]
GH25
  EUU25_01065 [QGY79334.1]
GH31
  EUU25_09980 [QGY80915.1]
GH36
  EUU25_01365 [QGY79392.1]
GH42
  EUU25_12890 [QGY82300.1]
GH43
  EUU25_01935 [QGY82097.1]
GH43+CBM91
  EUU25_16395 [QGY82058.1]
GH68
  EUU25_12855 [QGY81419.1]
GH97
  EUU25_06550 [QGY80306.1]
GH102
  EUU25_01335 [QGY79386.1]
GH103
  EUU25_03835 [QGY82138.1]
GH108
  EUU25_07545 [QGY80487.1]
GH115
  EUU25_16330 [QGY82045.1]
GH130
  EUU25_10435 [QGY82251.1]
GH171
  EUU25_05035 [QGY80033.1]
GT1
  EUU25_11145 [QGY81125.1]
GT2
  EUU25_16250 [QGY82030.1]
  EUU25_16225 [QGY82353.1]
  EUU25_16230 [QGY82026.1]
  EUU25_07310 [QGY80445.1]
GT4
  EUU25_13435 [QGY81524.1]
  EUU25_13380 [QGY81513.1]
  EUU25_01585 [QGY79426.1]
  EUU25_16275 [QGY82034.1]
  EUU25_11140 [QGY81124.1]
  EUU25_07825 [QGY80537.1]
  EUU25_07520 [QGY80483.1]
  EUU25_01655 [QGY79439.1]
  EUU25_16255 [QGY82031.1]
  EUU25_12205 [QGY81311.1]
  EUU25_10430 [QGY82250.1]
  EUU25_03100 [QGY79686.1]
  EUU25_13370 [QGY81511.1]
  EUU25_11135 [QGY81123.1]
  EUU25_14930 [QGY81796.1]
  EUU25_13405 [QGY81518.1]
  EUU25_16265 [QGY82033.1]
GT14
  EUU25_01755 [QGY79456.1]
GT26
  EUU25_16245 [QGY82029.1]
GT28
  EUU25_06665 (MurG) [QGY80328.1]
GT51
  EUU25_09915 [QGY80904.1]
  EUU25_05415 [QGY80103.1]
  EUU25_12430 [QGY81353.1]
  EUU25_02480 [QGY79583.1]
GT119
  EUU25_08325 (RodA) [QGY80626.1]
  EUU25_06670 [QGY80329.1]
GT121
  EUU25_14935 [QGY81797.1]
  EUU25_06580 [QGY80312.1]
GTnc
  EUU25_12150 (PseG) [QGY81302.1]
  EUU25_11860 [QGY81249.1]
PL1
  EUU25_13365 [QGY81510.1]
  EUU25_13490 [QGY81533.1]
  EUU25_13440 [QGY81525.1]
PL12
  EUU25_12200 (fragment) [QGY81310.1]
CE20
  EUU25_16325 [QGY82044.1]
CBM85+CBM85
  EUU25_16405 [QGY82060.1]